A KEGG organism pathway
Organism: Micropterus salmoides (largemouth bass) (Eukaryotes > Animals > Fishes > other Teleostei)
Derived from the reference map by orthology, which does not show that the pathway is active here.

## Reaction sequence 1
(1) 1-Phosphatidyl-D-myo-inositol => 1-Phosphatidyl-1D-myo-inositol 4-phosphate. ATP + 1-Phosphatidyl-D-myo-inositol <=> ADP + 1-Phosphatidyl-1D-myo-inositol 4-phosphate (R03361, EC 2.7.1.67). Catalysed by phosphatidylinositol 4-kinase A: pi4kab (119892198), 119900121, pi4kaa (119914216); phosphatidylinositol 4-kinase type 2: pi4k2a (119899508), pi4k2b (119899665); phosphatidylinositol 4-kinase B: 119884309, 119898239, 119906888.
(2) 1-Phosphatidyl-1D-myo-inositol 4-phosphate => 1-Phosphatidyl-D-myo-inositol 4,5-bisphosphate. ATP + 1-Phosphatidyl-1D-myo-inositol 4-phosphate <=> ADP + 1-Phosphatidyl-D-myo-inositol 4,5-bisphosphate (R03469, EC 2.7.1.68). Catalysed by 1-phosphatidylinositol-4-phosphate 5-kinase: 119884431, pip5k1bb (119891304), 119897616, pip5k1ca (119900947), 119902193, 119907889, pip5k1ba (119914911); phosphatidylinositol-4-phosphate 5-kinase-like protein 1: pip5kl1 (119914182).
(3) 1-Phosphatidyl-D-myo-inositol 4,5-bisphosphate => D-myo-Inositol 1,4,5-trisphosphate. 1-Phosphatidyl-D-myo-inositol 4,5-bisphosphate + H2O <=> D-myo-Inositol 1,4,5-trisphosphate + 1,2-Diacyl-sn-glycerol (R03435, EC 3.1.4.11). Catalysed by phosphatidylinositol phospholipase C, gamma-1: 119900255, plcg1 (119905411); phosphatidylinositol phospholipase C, delta: 119883529, plcd3a (119893177), 119902482, 119903805, 119910244, 119915637, 119915647; phosphatidylinositol phospholipase C, beta: plcb1l (119908521), 119908913, plcb2 (119910939), plcb3 (119911817), 119913412; phosphatidylinositol phospholipase C, gamma-2: 119893498; phosphatidylinositol phospholipase C, epsilon: plce1 (119915776); phosphatidylinositol phospholipase C, zeta: 119894204, 119898457; phosphatidylinositol phospholipase C, eta: plch1 (119883291), plch2b (119886818), plch2a (119905975).
(4) D-myo-Inositol 1,4,5-trisphosphate => 1D-myo-Inositol 1,3,4,5-tetrakisphosphate. ATP + D-myo-Inositol 1,4,5-trisphosphate <=> ADP + 1D-myo-Inositol 1,3,4,5-tetrakisphosphate (R03433, EC 2.7.1.127). Catalysed by 1D-myo-inositol-triphosphate 3-kinase: itpkcb (119883585), si:ch73-22a13.3 (119888322), itpkca (119895815), itpkb (119908463), itpka (119910354), 119911009.

## Reaction sequence 2
(1) 1D-myo-Inositol 1,3,4,5-tetrakisphosphate => 1D-myo-Inositol 1,3,4-trisphosphate. 1D-myo-Inositol 1,3,4,5-tetrakisphosphate + H2O <=> 1D-myo-Inositol 1,3,4-trisphosphate + Orthophosphate (R03430, EC 3.1.3.56). Catalysed by inositol polyphosphate 5-phosphatase INPP5A: inpp5l (119892450), inpp5a (119917210); inositol polyphosphate 5-phosphatase INPP5J/K: inpp5ka (119882782), inpp5jb (119891391), inpp5kb (119894819), inpp5ja (119915144).
(2) 1D-myo-Inositol 1,3,4-trisphosphate => D-myo-Inositol 3,4-bisphosphate. 1D-myo-Inositol 1,3,4-trisphosphate + H2O <=> D-myo-Inositol 3,4-bisphosphate + Orthophosphate (R03427, EC 3.1.3.57). Catalysed by inositol polyphosphate 1-phosphatase: inpp1 (119886042).
(3) D-myo-Inositol 3,4-bisphosphate => 1D-myo-Inositol 3-phosphate. D-myo-Inositol 3,4-bisphosphate + H2O <=> 1D-myo-Inositol 3-phosphate + Orthophosphate (R04372, EC 3.1.3.66). Catalysed by inositol polyphosphate-4-phosphatase: inpp4b (119898871), inpp4aa (119904285), 119905067, 119912986.
(4) 1D-myo-Inositol 3-phosphate => myo-Inositol. 1D-myo-Inositol 3-phosphate + H2O <=> myo-Inositol + Orthophosphate (R01187, EC 3.1.3.25). Catalysed by myo-inositol-1(or 4)-monophosphatase: impa1 (119902759), 119912014, 119912023.

## Reaction sequence 3
(1) 1D-myo-Inositol 1,3,4-trisphosphate => 1D-myo-Inositol 1,3,4,6-tetrakisphosphate. ATP + 1D-myo-Inositol 1,3,4-trisphosphate <=> ADP + 1D-myo-Inositol 1,3,4,6-tetrakisphosphate (R03429, EC 2.7.1.159). Catalysed by inositol-1,3,4-trisphosphate 5/6-kinase / inositol-tetrakisphosphate 1-kinase: 119883006, itpk1b (119910030).
(2) 1D-myo-Inositol 1,3,4,6-tetrakisphosphate => 1D-myo-Inositol 1,3,4,5,6-pentakisphosphate. ATP + 1D-myo-Inositol 1,3,4,6-tetrakisphosphate <=> ADP + 1D-myo-Inositol 1,3,4,5,6-pentakisphosphate (R03478, EC 2.7.1.140). Catalysed by inositol-polyphosphate multikinase: ipmkb (119915599).
(3) 1D-myo-Inositol 1,3,4,5,6-pentakisphosphate => Phytic acid. Phytic acid + ADP <=> 1D-myo-Inositol 1,3,4,5,6-pentakisphosphate + ATP (R05202, EC 2.7.1.158). Catalysed by inositol-pentakisphosphate 2-kinase: ippk (119885594).

## Further reactions
1-Phosphatidyl-D-myo-inositol => Inositol 1-phosphate. 1-Phosphatidyl-D-myo-inositol + H2O <=> Inositol 1-phosphate + 1,2-Diacyl-sn-glycerol (R03332, EC 3.1.4.11, 4.6.1.13). Catalysed by phosphatidylinositol phospholipase C, gamma-1: 119900255, plcg1; 1-phosphatidylinositol phosphodiesterase: si:dkey-152b24.7 (119897129), si:dkey-266f7.9 (119907306); phosphatidylinositol phospholipase C, delta: 119883529, plcd3a, 119902482, 119903805, 119910244, 119915637, 119915647; phosphatidylinositol phospholipase C, beta: plcb1l, 119908913, plcb2, plcb3, 119913412; phosphatidylinositol phospholipase C, gamma-2: 119893498; phosphatidylinositol phospholipase C, epsilon: plce1; phosphatidylinositol phospholipase C, zeta: 119894204, 119898457; phosphatidylinositol phospholipase C, eta: plch1, plch2b, plch2a.
Inositol 1-phosphate => myo-Inositol. Inositol 1-phosphate + H2O <=> myo-Inositol + Orthophosphate (R01185, EC 3.1.3.25). Catalysed by myo-inositol-1(or 4)-monophosphatase: impa1, 119912014, 119912023.
3-Oxopropanoate => Acetyl-CoA. 3-Oxopropanoate + CoA + NAD+ <=> Acetyl-CoA + CO2 + NADH + H+ (R00705, EC 1.2.1.18, 1.2.1.27). Catalysed by malonate-semialdehyde dehydrogenase (acetylating) / methylmalonate-semialdehyde dehydrogenase: 119909279, aldh6a1 (119909980).
3-Oxopropanoate => Acetyl-CoA. 3-Oxopropanoate + CoA + NADP+ <=> Acetyl-CoA + CO2 + NADPH + H+ (R00706, EC 1.2.1.18). Catalysed by malonate-semialdehyde dehydrogenase (acetylating) / methylmalonate-semialdehyde dehydrogenase: 119909279, aldh6a1.
Glycerone phosphate => D-Glyceraldehyde 3-phosphate. D-Glyceraldehyde 3-phosphate <=> Glycerone phosphate (R01015, EC 5.3.1.1). Catalysed by triosephosphate isomerase (TIM): 119896329, tpi1b (119897420), 119907843.
myo-Inositol => D-Glucuronate. myo-Inositol + Oxygen <=> D-Glucuronate + H2O (R01184, EC 1.13.99.1). Catalysed by inositol oxygenase: miox (119894184).
myo-Inositol => 1-Phosphatidyl-D-myo-inositol. CDP-diacylglycerol + myo-Inositol <=> CMP + 1-Phosphatidyl-D-myo-inositol (R01802, EC 2.7.8.11). Catalysed by CDP-diacylglycerol--inositol 3-phosphatidyltransferase: cdipt (119895288).
1-Phosphatidyl-D-myo-inositol => 1-Phosphatidyl-1D-myo-inositol 3-phosphate. ATP + 1-Phosphatidyl-D-myo-inositol <=> ADP + 1-Phosphatidyl-1D-myo-inositol 3-phosphate (R03362, EC 2.7.1.137, 2.7.1.154). Catalysed by phosphatidylinositol 3-kinase: pik3c3 (119911758); phosphatidylinositol-4-phosphate 3-kinase: pik3c2b (119885962), pik3c2a (119893087), pik3c2g (119894203).
1-Phosphatidyl-1D-myo-inositol 3-phosphate => 1-Phosphatidyl-D-myo-inositol. 1-Phosphatidyl-1D-myo-inositol 3-phosphate + H2O <=> 1-Phosphatidyl-D-myo-inositol + Orthophosphate (R03363, EC 3.1.3.64, 3.1.3.67). Catalysed by myotubularin: mtm1 (119912102); phosphatidylinositol-3,4,5-trisphosphate 3-phosphatase and dual-specificity protein phosphatase PTEN: 119884419, ptena (119917190).
Phosphatidylinositol-3,4,5-trisphosphate => 1-Phosphatidyl-D-myo-inositol 4,5-bisphosphate. Phosphatidylinositol-3,4,5-trisphosphate + H2O <=> 1-Phosphatidyl-D-myo-inositol 4,5-bisphosphate + Orthophosphate (R04513, EC 3.1.3.67). Catalysed by phosphatidylinositol-3,4,5-trisphosphate 3-phosphatase and dual-specificity protein phosphatase PTEN: 119884419, ptena.
1-Phosphatidyl-D-myo-inositol 4,5-bisphosphate => 1-Phosphatidyl-1D-myo-inositol 4-phosphate. 1-Phosphatidyl-D-myo-inositol 4,5-bisphosphate + H2O <=> 1-Phosphatidyl-1D-myo-inositol 4-phosphate + Orthophosphate (R04404, EC 3.1.3.36). Catalysed by inositol polyphosphate 5-phosphatase INPP5B/F: ocrl (119888523), inpp5b (119897295), 119897369; inositol polyphosphate 5-phosphatase INPP5E: inpp5e (119891082); synaptojanin: synj1 (119895128).
1-Phosphatidyl-1D-myo-inositol 4-phosphate => 1-Phosphatidyl-1D-myo-inositol 3,4-bisphosphate. ATP + 1-Phosphatidyl-1D-myo-inositol 4-phosphate <=> ADP + 1-Phosphatidyl-1D-myo-inositol 3,4-bisphosphate (R05795, EC 2.7.1.154). Catalysed by phosphatidylinositol-4-phosphate 3-kinase: pik3c2b, pik3c2a, pik3c2g.
1-Phosphatidyl-1D-myo-inositol 3,4-bisphosphate => 1-Phosphatidyl-1D-myo-inositol 3-phosphate. 1-Phosphatidyl-1D-myo-inositol 3,4-bisphosphate + H2O <=> 1-Phosphatidyl-1D-myo-inositol 3-phosphate + Orthophosphate (R07299, EC 3.1.3.66). Catalysed by inositol polyphosphate-4-phosphatase: inpp4b, inpp4aa, 119905067, 119912986.
1-Phosphatidyl-1D-myo-inositol 3-phosphate => 1-Phosphatidyl-1D-myo-inositol 3,5-bisphosphate. ATP + 1-Phosphatidyl-1D-myo-inositol 3-phosphate <=> ADP + 1-Phosphatidyl-1D-myo-inositol 3,5-bisphosphate (R05802, EC 2.7.1.150). Catalysed by 1-phosphatidylinositol-3-phosphate 5-kinase: pikfyve (119904556).
1-Phosphatidyl-1D-myo-inositol 3,5-bisphosphate => 1-Phosphatidyl-1D-myo-inositol 5-phosphate. 1-Phosphatidyl-1D-myo-inositol 3,5-bisphosphate + H2O <=> 1-Phosphatidyl-1D-myo-inositol 5-phosphate + Orthophosphate (R10928, EC 3.1.3.95). Catalysed by myotubularin: mtm1; myotubularin-related protein 1/2: mtmr2 (119895672), mtmr1a (119912099); myotubularin-related protein 3/4: mtmr3 (119891672), mtmr4 (119895026); myotubularin-related protein 6/7/8: mtmr7a (119888318), 119899814, mtmr6 (119908394); myotubularin-related protein 14: mtmr14 (119885675).
1-Phosphatidyl-1D-myo-inositol 5-phosphate => 1-Phosphatidyl-D-myo-inositol 4,5-bisphosphate. ATP + 1-Phosphatidyl-1D-myo-inositol 5-phosphate <=> ADP + 1-Phosphatidyl-D-myo-inositol 4,5-bisphosphate (R05803, EC 2.7.1.149). Catalysed by 1-phosphatidylinositol-5-phosphate 4-kinase: 119885838, 119899763, pip4k2ca (119905105), pip4k2aa (119908641).
1-Phosphatidyl-D-myo-inositol 4,5-bisphosphate => Phosphatidylinositol-3,4,5-trisphosphate. ATP + 1-Phosphatidyl-D-myo-inositol 4,5-bisphosphate <=> ADP + Phosphatidylinositol-3,4,5-trisphosphate (R04545, EC 2.7.1.153). Catalysed by phosphatidylinositol-4,5-bisphosphate 3-kinase catalytic subunit alpha/beta/delta: pik3cb (119883088), 119900335, 119902325, pik3cd (119905617), zgc:158659 (119912407); phosphatidylinositol-4,5-bisphosphate 3-kinase catalytic subunit gamma: si:rp71-17i16.5 (119906161), pik3cg (119918142).
Phosphatidylinositol-3,4,5-trisphosphate => 1-Phosphatidyl-1D-myo-inositol 3,4-bisphosphate. Phosphatidylinositol-3,4,5-trisphosphate + H2O <=> 1-Phosphatidyl-1D-myo-inositol 3,4-bisphosphate + Orthophosphate (R09827, EC 3.1.3.36, 3.1.3.86). Catalysed by inositol polyphosphate 5-phosphatase INPP5B/F: ocrl, inpp5b, 119897369; phosphatidylinositol-3,4,5-trisphosphate 5-phosphatase 1: inpp5d (119901162); phosphatidylinositol-3,4,5-trisphosphate 5-phosphatase 2: inppl1a (119883579), inppl1b (119888846); inositol polyphosphate 5-phosphatase INPP5E: inpp5e; synaptojanin: synj1.
1-Phosphatidyl-1D-myo-inositol 3,5-bisphosphate => 1-Phosphatidyl-1D-myo-inositol 3-phosphate. 1-Phosphatidyl-1D-myo-inositol 3,5-bisphosphate + H2O <=> 1-Phosphatidyl-1D-myo-inositol 3-phosphate + Orthophosphate (R12124, EC 3.1.3.-). Catalysed by phosphatidylinositol 3,5-bisphosphate 5-phosphatase: fig4a (119908855).
1-Phosphatidyl-1D-myo-inositol 4-phosphate => 1-Phosphatidyl-D-myo-inositol. 1-Phosphatidyl-1D-myo-inositol 4-phosphate + H2O <=> 1-Phosphatidyl-D-myo-inositol + Orthophosphate (R11680, EC 3.1.3.-). Catalysed by phosphatidylinositol 4-phosphatase: 119896911, sacm1la (119907092); phosphatidylinositol 4-phosphatase: inpp5f (119917416).
D-myo-Inositol 1,4,5-trisphosphate => 1D-myo-Inositol 1,4-bisphosphate. D-myo-Inositol 1,4,5-trisphosphate + H2O <=> 1D-myo-Inositol 1,4-bisphosphate + Orthophosphate (R03394, EC 3.1.3.56). Catalysed by inositol polyphosphate 5-phosphatase INPP5A: inpp5l, inpp5a; inositol polyphosphate 5-phosphatase INPP5J/K: inpp5ka, inpp5jb, inpp5kb, inpp5ja.
1D-myo-Inositol 1,4-bisphosphate => myo-Inositol 4-phosphate. 1D-myo-Inositol 1,4-bisphosphate + H2O <=> myo-Inositol 4-phosphate + Orthophosphate (R03393, EC 3.1.3.57). Catalysed by inositol polyphosphate 1-phosphatase: inpp1.
myo-Inositol 4-phosphate => myo-Inositol. myo-Inositol 4-phosphate + H2O <=> myo-Inositol + Orthophosphate (R01186, EC 3.1.3.25). Catalysed by myo-inositol-1(or 4)-monophosphatase: impa1, 119912014, 119912023.
D-myo-Inositol 1,4,5-trisphosphate => 1D-myo-Inositol 1,4,5,6-tetrakisphosphate. ATP + D-myo-Inositol 1,4,5-trisphosphate <=> ADP + 1D-myo-Inositol 1,4,5,6-tetrakisphosphate (R05800, EC 2.7.1.151). Catalysed by inositol-polyphosphate multikinase: ipmkb.
1D-myo-Inositol 1,4,5,6-tetrakisphosphate => 1D-myo-Inositol 1,3,4,5,6-pentakisphosphate. ATP + 1D-myo-Inositol 1,4,5,6-tetrakisphosphate <=> ADP + 1D-myo-Inositol 1,3,4,5,6-pentakisphosphate (R05801, EC 2.7.1.151). Catalysed by inositol-polyphosphate multikinase: ipmkb.
1D-myo-Inositol 1,3,4,5-tetrakisphosphate => D-myo-Inositol 1,4,5-trisphosphate. 1D-myo-Inositol 1,3,4,5-tetrakisphosphate + H2O <=> D-myo-Inositol 1,4,5-trisphosphate + Orthophosphate (R03434, EC 3.1.3.62). Catalysed by multiple inositol-polyphosphate phosphatase / 2,3-bisphosphoglycerate 3-phosphatase: 119915874, 119917535, 119917536.
1D-myo-Inositol 1,3,4-trisphosphate => 1D-myo-Inositol 1,3,4,5-tetrakisphosphate. ATP + 1D-myo-Inositol 1,3,4-trisphosphate <=> ADP + 1D-myo-Inositol 1,3,4,5-tetrakisphosphate (R03428, EC 2.7.1.159). Catalysed by inositol-1,3,4-trisphosphate 5/6-kinase / inositol-tetrakisphosphate 1-kinase: 119883006, itpk1b.
Phytic acid => 1-Diphosinositol pentakisphosphate. ATP + Phytic acid <=> ADP + 1-Diphosinositol pentakisphosphate (R05799, EC 2.7.4.24). Catalysed by inositol-hexakisphosphate/diphosphoinositol-pentakisphosphate 1-kinase: 119890281, ppip5k1b (119893822).
1-Diphosinositol pentakisphosphate => 1D-myo-Inositol 1,5-bis(diphosphate) 2,3,4,6-tetrakisphosphate. ATP + 1-Diphosinositol pentakisphosphate <=> ADP + 1D-myo-Inositol 1,5-bis(diphosphate) 2,3,4,6-tetrakisphosphate (R10548, EC 2.7.4.21). Catalysed by inositol-hexakisphosphate 5-kinase: ip6k2b (119885612), ip6k1 (119886007), 119886474.
Phytic acid => 5-PP-InsP5. ATP + Phytic acid <=> ADP + 5-PP-InsP5 (R09087, EC 2.7.4.21). Catalysed by inositol-hexakisphosphate 5-kinase: ip6k2b, ip6k1, 119886474.
5-PP-InsP5 => 1D-myo-Inositol 1,5-bis(diphosphate) 2,3,4,6-tetrakisphosphate. ATP + 5-PP-InsP5 <=> ADP + 1D-myo-Inositol 1,5-bis(diphosphate) 2,3,4,6-tetrakisphosphate (R08964, EC 2.7.4.24). Catalysed by inositol-hexakisphosphate/diphosphoinositol-pentakisphosphate 1-kinase: 119890281, ppip5k1b.
D-myo-Inositol 1,3-bisphosphate => Inositol 1-phosphate. D-myo-Inositol 1,3-bisphosphate + H2O <=> Inositol 1-phosphate + Orthophosphate (R03330, EC 3.1.3.64). Catalysed by myotubularin: mtm1.
1D-myo-Inositol 3,4,5,6-tetrakisphosphate <=> 1D-myo-Inositol 1,3,4,5,6-pentakisphosphate. ATP + 1D-myo-Inositol 3,4,5,6-tetrakisphosphate <=> ADP + 1D-myo-Inositol 1,3,4,5,6-pentakisphosphate (R03479, EC 2.7.1.134). Catalysed by inositol-1,3,4-trisphosphate 5/6-kinase / inositol-tetrakisphosphate 1-kinase: 119883006, itpk1b.
D-Glucose 6-phosphate <=> 1D-myo-Inositol 3-phosphate (R07324, EC 5.5.1.4). Catalysed by myo-inositol-1-phosphate synthase: 119885222, 119909949.

Name of this pathway: Inositol phosphate metabolism - Micropterus salmoides (largemouth bass)
KEGG pathway msam00562
Class: Metabolism > Carbohydrate metabolism

## Modules complete in this genome
Inositol phosphate metabolism, PI=> PIP2 => Ins(1,4,5)P3 => Ins(1,3,4,5)P4 (M00130)
Inositol phosphate metabolism, Ins(1,3,4,5)P4 => Ins(1,3,4)P3 => myo-inositol (M00131)
Inositol phosphate metabolism, Ins(1,3,4)P3 => phytate (M00132)
